Organism: Massilia litorea. Proteins placed by automatic annotation (unreviewed entries).

Sub-pathway: CTP from cytidine
Step 1 of 3: uridine/cytidine kinase (EC 2.7.1.48). Genes: udk (LPB04_16265, A0A7L9U0N6)
  cytidine + ATP = CMP + ADP + H(+) [RHEA:24674]
  uridine + ATP = UMP + ADP + H(+) [RHEA:16825]

Pathway: CTP biosynthesis via salvage pathway (pyrimidine metabolism) in Massilia litorea.
